Protein modification > phosphorylation > protein aspartate phosphatase superfamily > FCP phosphatase families > subcluster H/CPL3-4 phosphatase
Zea mays, MapMan bin assignment (MapMan store resource 537)

Identifier: 18.4.26.1.6
Parent bin: Protein modification > phosphorylation > protein aspartate phosphatase superfamily > FCP phosphatase families

Genes assigned to this bin (4):
LOC100279388 LOC100283378 LOC103652948 LOC100286085
